Asparagine biosynthesis in Acidibrevibacterium fodinaquatile G45-3

Genome GCF_003352165.1 (Alphaproteobacteria); 1 of 2 orthologous groups present.

- AsnB, Asparagine synthetase B (glutamine-hydrolyzing) (COG0367; EC 6.3.5.4): DEF76_RS00410 (WP_114910632.1, 642 aa), DEF76_RS08565 (WP_114911976.1, 581 aa), DEF76_RS17740 (WP_114913981.1, 591 aa)
Not found in this genome: AsnA (COG2502)
